# Cell wall organisation > pectin > homogalacturonan

Organism: Zea mays
Source: MapMan bin assignment (PLAZA 5.0)

Cell wall organisation > pectin > homogalacturonan > biosynthesis (9):
LOC100192027, LOC100272653, LOC100285437, LOC103647616, LOC103646060, LOC100276063, LOC100192958, LOC100381610, LOC100280001

Cell wall organisation > pectin > homogalacturonan > modification and degradation (40):
LOC100191701, LOC100192787, LOC100194282, LOC100216962, LOC100272930, LOC100277001, LOC100278720, LOC100280019, LOC100280285, LOC100281178, LOC100281856, LOC100284955, LOC100284984, LOC100285544, LOC100381490, LOC100383399, LOC103627045, LOC103630641, LOC103633411, LOC103633554, LOC103633883, LOC103635088, LOC103635516, LOC103635870, LOC103636111,
LOC103636664, LOC103637955, LOC103639034, LOC103639495, LOC103641147, LOC103645866, LOC103650113, LOC103650921, LOC107546770, LOC107648854, LOC111589225, LOC111590550, LOC542462, Zm00001eb019380, Zm00001eb256250

Identifier: 21.3.1
Parent bin: Cell wall organisation > pectin
Child terms with annotated genes: Cell wall organisation > pectin > homogalacturonan > biosynthesis (9); Cell wall organisation > pectin > homogalacturonan > modification and degradation (40)
